A KEGG organism pathway
Organism: Pseudomonas palleroniana (Prokaryotes > Bacteria > other Gammaproteobacteria > Pseudomonas)
Projected from a reference pathway through KEGG orthologs, so not all of it need apply to this organism.

Reaction sequence 1 (genes listed for only part of it):
(1) Triacylglycerol => 1,2-Diacyl-sn-glycerol. Triacylglycerol + H2O <=> 1,2-Diacyl-sn-glycerol + Fatty acid (R02250, EC 3.1.1.3). Catalysed by triacylglycerol lipase: LDL65_14090.
(2) 1,2-Diacyl-sn-glycerol => 1-Acylglycerol. 1,2-Diacyl-sn-glycerol + H2O <=> 1-Acylglycerol + Fatty acid (R02687, EC 3.1.1.3). Catalysed by triacylglycerol lipase: LDL65_14090.
(3) 1-Acylglycerol => Glycerol. Reaction R01351. No gene is listed for this step.

Further reactions:
- sn-Glycerol 3-phosphate => 1-Acyl-sn-glycerol 3-phosphate. sn-Glycerol 3-phosphate + Acyl-CoA <=> 1-Acyl-sn-glycerol 3-phosphate + CoA (R00851, EC 2.3.1.15). Catalysed by glycerol-3-phosphate O-acyltransferase: plsB (LDL65_17395).
- 1-Acyl-sn-glycerol 3-phosphate => Phosphatidate. Phosphatidate + CoA <=> 1-Acyl-sn-glycerol 3-phosphate + Acyl-CoA (R02241, EC 2.3.1.51). Catalysed by 1-acyl-sn-glycerol-3-phosphate acyltransferase: LDL65_03530, LDL65_11185.
- Glycerol => sn-Glycerol 3-phosphate. ATP + Glycerol <=> ADP + sn-Glycerol 3-phosphate (R00847, EC 2.7.1.30). Catalysed by glycerol kinase: glpK (LDL65_16915).
- Acyl phosphate + sn-Glycerol 3-phosphate => 1-Acyl-sn-glycerol 3-phosphate. Acyl phosphate + sn-Glycerol 3-phosphate <=> 1-Acyl-sn-glycerol 3-phosphate + Orthophosphate (R12241, EC 2.3.1.275). Catalysed by acyl phosphate:glycerol-3-phosphate acyltransferase: plsY (LDL65_08440).
- 1,2-Diacyl-sn-glycerol => Phosphatidate. ATP + 1,2-Diacyl-sn-glycerol <=> ADP + Phosphatidate (R02240, EC 2.7.1.107). Catalysed by diacylglycerol kinase (ATP): LDL65_17170.
- Glycerone => Glycerone phosphate. Phosphoenolpyruvate + Glycerone <=> Pyruvate + Glycerone phosphate (R01012, EC 2.7.1.121). Catalysed by phosphoenolpyruvate---glycerone phosphotransferase subunit DhaK: LDL65_27195; phosphoenolpyruvate---glycerone phosphotransferase subunit DhaL: dhaL (LDL65_27200).
- D-Glyceraldehyde <=> D-Glycerate. D-Glyceraldehyde + NAD+ + H2O <=> D-Glycerate + NADH + H+ (R01752, EC 1.2.1.3). Catalysed by aldehyde dehydrogenase (NAD+): LDL65_03220.
- D-Glycerate => 2-Phospho-D-glycerate. D-Glycerate + ATP <=> 2-Phospho-D-glycerate + ADP (R08572, EC 2.7.1.165). Catalysed by glycerate 2-kinase: LDL65_25855; glycerate 2-kinase: LDL65_20065.
- Glycerol <=> D-Glyceraldehyde. Glycerol + NADP+ <=> D-Glyceraldehyde + NADPH + H+ (R01041, EC 1.1.1.2). Catalysed by alcohol dehydrogenase (NADP+): LDL65_03670.
- Acyl-[acyl-carrier protein] => Acyl phosphate. Acyl-[acyl-carrier protein] + Orthophosphate <=> Acyl phosphate + Acyl-carrier protein (R12240, EC 2.3.1.274). Catalysed by phosphate acyltransferase: plsX (LDL65_03805).

The pathway described above: Glycerolipid metabolism - Pseudomonas palleroniana
KEGG pathway ppae00561
Class: Metabolism > Lipid metabolism
